Organism: Halorussus pelagicus RC-68, genome GCF_004087835.1 (Euryarchaeota); 8 of 18 orthologous groups of one pathway present.

- GlpA, Glycerol-3-phosphate dehydrogenase (COG0578; EC 1.1.5.3): EP007_RS00575 (WP_128475799.1, 573 aa), EP007_RS16060 (WP_208023625.1, 418 aa)
- GldA, Glycerol dehydrogenase (COG0371; EC 1.1.1.6): EP007_RS12400 (WP_128477951.1, 349 aa)
- PksG, 3-hydroxy-3-methylglutaryl CoA synthase (COG3425; EC 2.3.3.10): EP007_RS02695 (WP_128476183.1, 445 aa), EP007_RS03125 (WP_128476261.1, 496 aa)
- HMG1, Hydroxymethylglutaryl-CoA reductase (COG1257; EC 1.1.1.34): EP007_RS04720 (WP_128476557.1, 418 aa)
- ERG12, Mevalonate kinase (COG1577; EC 2.7.1.36): EP007_RS00395 (WP_128475764.1, 329 aa)
- MVD1, Mevalonate pyrophosphate decarboxylase (COG3407; EC 4.1.1.33): EP007_RS12170 (WP_128477909.1, 326 aa)
- Idi, Isopentenyldiphosphate isomerase (COG1443; EC 5.3.3.2): EP007_RS04165 (WP_128476453.1, 195 aa)
- IspA, Geranylgeranyl pyrophosphate synthase (COG0142; EC 2.5.1.10): EP007_RS06010 (WP_128476784.1, 280 aa), EP007_RS13805 (WP_128478208.1, 353 aa)
Not found in this genome: GpsA (COG0240), DAK1 (COG2376), ERG8 (COG3890), LldD (COG1304), Dxr (COG0743), IspD (COG1211), IspE (COG1947), IspF (COG0245), IspG (COG0821), IspH (COG0761)

Pathway or system: Isoprenoid biosynthesis.
